# Nicotinate and nicotinamide metabolism - Clostridium cf. saccharolyticum K10
KEGG pathway cso00760
Organism: Clostridium cf. saccharolyticum K10 (Prokaryotes > Bacteria > Clostridia > Lacrimispora)
Projected from a reference pathway through KEGG orthologs, so not all of it need apply to this organism.
Class: Metabolism > Metabolism of cofactors and vitamins

## Reactions
* Nicotinate D-ribonucleotide <=> Deamino-NAD+. ATP + Nicotinate D-ribonucleotide <=> Diphosphate + Deamino-NAD+ (R03005, EC 2.7.7.18). Catalysed by nicotinate-nucleotide adenylyltransferase: CLS_25850.
* Deamino-NAD+ => NAD+. ATP + Deamino-NAD+ + L-Glutamine + H2O <=> AMP + Diphosphate + NAD+ + L-Glutamate (R00257, EC 6.3.5.1). Catalysed by NAD+ synthase (glutamine-hydrolysing): CLS_17360.
* Nicotinate D-ribonucleoside <=> Nicotinate. Nicotinate D-ribonucleoside + Orthophosphate <=> Nicotinate + alpha-D-Ribose 1-phosphate + H+ (R02295, EC 2.4.2.1). Catalysed by purine-nucleoside phosphorylase: CLS_28020.
* Deamino-NAD+ => Nicotinate D-ribonucleotide. Deamino-NAD+ + H2O <=> AMP + Nicotinate D-ribonucleotide (R03004, EC 3.6.1.22). Catalysed by NAD+ diphosphatase: CLS_19550.
* Nicotinamide => Nicotinate. Nicotinamide + H2O <=> Nicotinate + Ammonia (R01268, EC 3.5.1.19). Catalysed by nicotinamidase/pyrazinamidase: CLS_28930.
* NAD+ => Nicotinamide D-ribonucleotide. NAD+ + H2O <=> AMP + Nicotinamide D-ribonucleotide (R00103, EC 3.6.1.22). Catalysed by NAD+ diphosphatase: CLS_19550.
* Nicotinamide D-ribonucleotide <=> NAD+. ATP + Nicotinamide D-ribonucleotide <=> Diphosphate + NAD+ (R00137, EC 2.7.7.18). Catalysed by nicotinate-nucleotide adenylyltransferase: CLS_25850.
* NAD+ => NADP+. ATP + NAD+ <=> ADP + NADP+ (R00104, EC 2.7.1.23). Catalysed by NAD+ kinase: CLS_13380.
* NAD+ => Nicotinamide. NAD+ + Histone N6-acetyl-L-lysine + H2O <=> Nicotinamide + Histone-L-lysine + O-Acetyl-ADP-ribose + H+ (R10633, EC 2.3.1.286). Catalysed by NAD-dependent protein deacetylase/lipoamidase: CLS_10020, CLS_38530.
* NAD+ => Nicotinamide. NAD+ + Protein N6-acetyl-L-lysine + H2O <=> Nicotinamide + Protein lysine + O-Acetyl-ADP-ribose + H+ (R10634, EC 2.3.1.286). Catalysed by NAD-dependent protein deacetylase/lipoamidase: CLS_10020, CLS_38530.
* Nicotinamide-beta-riboside <=> Nicotinamide. Nicotinamide-beta-riboside + Orthophosphate <=> Nicotinamide + alpha-D-Ribose 1-phosphate (R02294, EC 2.4.2.1). Catalysed by purine-nucleoside phosphorylase: CLS_28020.
